A KEGG organism pathway
Organism: Agreia sp. COWG (Prokaryotes > Bacteria > Actinomycetota > Agreia)
Genes are placed on KEGG's reference pathway by orthology. The organism may not use every step.

Reaction sequence 1:
(1) 5-Phospho-alpha-D-ribose 1-diphosphate + L-Glutamine => 5-Phosphoribosylamine. 5-Phosphoribosylamine + Diphosphate + L-Glutamate <=> L-Glutamine + 5-Phospho-alpha-D-ribose 1-diphosphate + H2O (R01072, EC 2.4.2.14). Catalysed by amidophosphoribosyltransferase: purF (AGREI_2708).
(2) 5-Phosphoribosylamine => 5'-Phosphoribosylglycinamide. ATP + 5-Phosphoribosylamine + Glycine <=> ADP + Orthophosphate + 5'-Phosphoribosylglycinamide (R04144, EC 6.3.4.13). Catalysed by phosphoribosylamine---glycine ligase: purD (AGREI_2700).
(3) 5'-Phosphoribosylglycinamide => 5'-Phosphoribosyl-N-formylglycinamide. 10-Formyltetrahydrofolate + 5'-Phosphoribosylglycinamide <=> Tetrahydrofolate + 5'-Phosphoribosyl-N-formylglycinamide (R04325, EC 2.1.2.2). Catalysed by phosphoribosylglycinamide formyltransferase 1: purN (AGREI_2358).
(4) 5'-Phosphoribosyl-N-formylglycinamide => 2-(Formamido)-N1-(5'-phosphoribosyl)acetamidine. ATP + 5'-Phosphoribosyl-N-formylglycinamide + L-Glutamine + H2O <=> ADP + Orthophosphate + 2-(Formamido)-N1-(5'-phosphoribosyl)acetamidine + L-Glutamate (R04463, EC 6.3.5.3). Catalysed by phosphoribosylformylglycinamidine synthase subunit PurS: purS (AGREI_2716); phosphoribosylformylglycinamidine synthase subunit PurQ / glutaminase: purQ (AGREI_2717); phosphoribosylformylglycinamidine synthase subunit PurL: purL (AGREI_2720).
(5) 2-(Formamido)-N1-(5'-phosphoribosyl)acetamidine => Aminoimidazole ribotide. ATP + 2-(Formamido)-N1-(5'-phosphoribosyl)acetamidine <=> ADP + Orthophosphate + Aminoimidazole ribotide (R04208, EC 6.3.3.1). Catalysed by phosphoribosylformylglycinamidine cyclo-ligase: purM (AGREI_2704).
(6) Aminoimidazole ribotide => 5-Carboxyamino-1-(5-phospho-D-ribosyl)imidazole. ATP + Aminoimidazole ribotide + HCO3- <=> ADP + Orthophosphate + 5-Carboxyamino-1-(5-phospho-D-ribosyl)imidazole (R07404, EC 6.3.4.18). Catalysed by 5-(carboxyamino)imidazole ribonucleotide synthase: purK (AGREI_0808).
(7) 5-Carboxyamino-1-(5-phospho-D-ribosyl)imidazole <=> 1-(5-Phospho-D-ribosyl)-5-amino-4-imidazolecarboxylate (R07405, EC 5.4.99.18). Catalysed by 5-(carboxyamino)imidazole ribonucleotide mutase: purE (AGREI_0809).
(8) 1-(5-Phospho-D-ribosyl)-5-amino-4-imidazolecarboxylate <=> 1-(5'-Phosphoribosyl)-5-amino-4-(N-succinocarboxamide)-imidazole. ATP + 1-(5-Phospho-D-ribosyl)-5-amino-4-imidazolecarboxylate + L-Aspartate <=> ADP + Orthophosphate + 1-(5'-Phosphoribosyl)-5-amino-4-(N-succinocarboxamide)-imidazole (R04591, EC 6.3.2.6). Catalysed by phosphoribosylaminoimidazole-succinocarboxamide synthase: purC (AGREI_2701).
(9) 1-(5'-Phosphoribosyl)-5-amino-4-(N-succinocarboxamide)-imidazole <=> 1-(5'-Phosphoribosyl)-5-amino-4-imidazolecarboxamide. 1-(5'-Phosphoribosyl)-5-amino-4-(N-succinocarboxamide)-imidazole <=> Fumarate + 1-(5'-Phosphoribosyl)-5-amino-4-imidazolecarboxamide (R04559, EC 4.3.2.2). Catalysed by adenylosuccinate lyase: purB (AGREI_3381).
(10) 1-(5'-Phosphoribosyl)-5-amino-4-imidazolecarboxamide => 1-(5'-Phosphoribosyl)-5-formamido-4-imidazolecarboxamide. 10-Formyltetrahydrofolate + 1-(5'-Phosphoribosyl)-5-amino-4-imidazolecarboxamide <=> Tetrahydrofolate + 1-(5'-Phosphoribosyl)-5-formamido-4-imidazolecarboxamide (R04560, EC 2.1.2.3). Catalysed by phosphoribosylaminoimidazolecarboxamide formyltransferase / IMP cyclohydrolase: purH (AGREI_2357).
(11) 1-(5'-Phosphoribosyl)-5-formamido-4-imidazolecarboxamide <=> IMP. IMP + H2O <=> 1-(5'-Phosphoribosyl)-5-formamido-4-imidazolecarboxamide (R01127, EC 3.5.4.10). Catalysed by phosphoribosylaminoimidazolecarboxamide formyltransferase / IMP cyclohydrolase: purH.

Reaction sequence 2:
(1) IMP => Xanthosine 5'-phosphate. IMP + NAD+ + H2O <=> Xanthosine 5'-phosphate + NADH + H+ (R01130, EC 1.1.1.205). Catalysed by IMP dehydrogenase: AGREI_2377, guaB (AGREI_2378).
(2) Xanthosine 5'-phosphate => GMP. ATP + Xanthosine 5'-phosphate + Ammonia <=> AMP + Diphosphate + GMP (R01230, EC 6.3.5.2). Catalysed by GMP synthase (glutamine-hydrolysing): guaA (AGREI_2371). Alternatively: ATP + Xanthosine 5'-phosphate + L-Glutamine + H2O <=> AMP + Diphosphate + GMP + L-Glutamate (R01231, EC 6.3.5.2). Catalysed by GMP synthase (glutamine-hydrolysing): guaA.
(3) GMP <=> GDP. ATP + GMP <=> ADP + GDP (R00332, EC 2.7.4.8). Catalysed by guanylate kinase: gmk (AGREI_1575).
(4) GDP <=> GTP. ATP + GDP <=> ADP + GTP (R00330, EC 2.7.4.6). Catalysed by nucleoside-diphosphate kinase: ndk (AGREI_1233).

Reaction sequence 3:
(1) IMP => N6-(1,2-Dicarboxyethyl)-AMP. GTP + IMP + L-Aspartate <=> GDP + Orthophosphate + N6-(1,2-Dicarboxyethyl)-AMP (R01135, EC 6.3.4.4). Catalysed by adenylosuccinate synthase: purA (AGREI_2729).
(2) N6-(1,2-Dicarboxyethyl)-AMP => AMP. N6-(1,2-Dicarboxyethyl)-AMP <=> Fumarate + AMP (R01083, EC 4.3.2.2). Catalysed by adenylosuccinate lyase: purB.
(3) AMP <=> ADP. ATP + AMP <=> 2 ADP (R00127, EC 2.7.4.3). Catalysed by adenylate kinase: adk (AGREI_2417).
(4) ADP <=> ATP. ATP + NDP <=> ADP + Nucleoside triphosphate (R00331, EC 2.7.4.6). Catalysed by nucleoside-diphosphate kinase: ndk.

Reaction sequence 4:
(1) ADP => dADP. dADP + Thioredoxin disulfide + H2O <=> Thioredoxin + ADP (R02017, EC 1.17.4.1). Catalysed by ribonucleoside-diphosphate reductase alpha chain: nrdE (AGREI_0623); ribonucleoside-diphosphate reductase beta chain: nrdF (AGREI_0624).
(2) dADP <=> dATP. ATP + dADP <=> ADP + dATP (R01137, EC 2.7.4.6). Catalysed by nucleoside-diphosphate kinase: ndk.
(3) New starting compound: GDP => dGDP. dGDP + Thioredoxin disulfide + H2O <=> GDP + Thioredoxin (R02019, EC 1.17.4.1). Catalysed by ribonucleoside-diphosphate reductase alpha chain: nrdE; ribonucleoside-diphosphate reductase beta chain: nrdF.
(4) dGDP <=> dGTP. ATP + dGDP <=> ADP + dGTP (R01857, EC 2.7.4.6). Catalysed by nucleoside-diphosphate kinase: ndk.
(5) New starting compound: CDP => dCDP. dCDP + Thioredoxin disulfide + H2O <=> Thioredoxin + CDP (R02024, EC 1.17.4.1). Catalysed by ribonucleoside-diphosphate reductase alpha chain: nrdE; ribonucleoside-diphosphate reductase beta chain: nrdF.
(6) dCDP => dCTP. ATP + dCDP <=> ADP + dCTP (R02326, EC 2.7.4.6). Catalysed by nucleoside-diphosphate kinase: ndk.
(7) New starting compound: UDP => dUDP. dUDP + Thioredoxin disulfide + H2O <=> Thioredoxin + UDP (R02018, EC 1.17.4.1). Catalysed by ribonucleoside-diphosphate reductase alpha chain: nrdE; ribonucleoside-diphosphate reductase beta chain: nrdF.
(8) dUDP => dUTP. ATP + dUDP <=> ADP + dUTP (R02331, EC 2.7.4.6). Catalysed by nucleoside-diphosphate kinase: ndk.

Reaction sequence 5 (genes listed for only part of it):
(1) Xanthine => Urate. Reaction R02103 or R02107. No gene is listed for this step.
(2) Urate => 5-Hydroxyisourate. Urate + Oxygen + H2O <=> 5-Hydroxyisourate + Hydrogen peroxide (R02106, EC 1.7.3.3). Catalysed by urate oxidase: uox (AGREI_1041). Alternatively: Urate + NADH + H+ + Oxygen <=> 5-Hydroxyisourate + NAD+ + H2O (R09514, EC 1.14.13.113). Catalysed by FAD-dependent urate hydroxylase: AGREI_3016.
(3) 5-Hydroxyisourate => 5-Hydroxy-2-oxo-4-ureido-2,5-dihydro-1H-imidazole-5-carboxylate. 5-Hydroxyisourate + H2O <=> 5-Hydroxy-2-oxo-4-ureido-2,5-dihydro-1H-imidazole-5-carboxylate (R06601, EC 3.5.2.17). Catalysed by 5-hydroxyisourate hydrolase: pucM (AGREI_1037).
(4) 5-Hydroxy-2-oxo-4-ureido-2,5-dihydro-1H-imidazole-5-carboxylate => (S)-Allantoin. 5-Hydroxy-2-oxo-4-ureido-2,5-dihydro-1H-imidazole-5-carboxylate <=> (S)-Allantoin + CO2 (R06604, EC 4.1.1.97). Catalysed by 2-oxo-4-hydroxy-4-carboxy-5-ureidoimidazoline decarboxylase: AGREI_1036.
(5) (S)-Allantoin <=> Allantoate. (S)-Allantoin + H2O <=> Allantoate (R02425, EC 3.5.2.5). Catalysed by allantoinase: allB (AGREI_1042).
(6) Allantoate <=> Urea. Reaction R02422. No gene is listed for this step.

Reaction sequence 6 (genes listed for only part of it):
(1) AMP => IMP. Reaction R00181. No gene is listed for this step.
(2) IMP => Inosine. IMP + H2O <=> Inosine + Orthophosphate (R01126, EC 3.1.3.5). Catalysed by 5'-nucleotidase: AGREI_0304; 5'-nucleotidase: hdpA (AGREI_2748).
(3) From the substrate of step 1: AMP => Adenosine. AMP + H2O <=> Adenosine + Orthophosphate (R00183, EC 3.1.3.5). Catalysed by 5'-nucleotidase: AGREI_0304; 5'-nucleotidase: hdpA.
(4) Adenosine => Inosine. Adenosine + H2O <=> Inosine + Ammonia (R01560, EC 3.5.4.4). Catalysed by adenosine deaminase: add (AGREI_0792).
(5) Inosine <=> Hypoxanthine. Inosine + Orthophosphate <=> Hypoxanthine + alpha-D-Ribose 1-phosphate (R01863, EC 2.4.2.1). Catalysed by purine-nucleoside phosphorylase: punA (AGREI_0796).
(6) Hypoxanthine => Xanthine. Reaction R01768 or R01769. No gene is listed for this step.
(7) Xanthine => Urate. Reaction R02103 or R02107. No gene is listed for this step.

Reaction sequence 7 (genes listed for only part of it):
(1) GMP => Guanosine. GMP + H2O <=> Guanosine + Orthophosphate (R01227, EC 3.1.3.5). Catalysed by 5'-nucleotidase: AGREI_0304; 5'-nucleotidase: hdpA.
(2) Guanosine <=> Guanine. Guanosine + Orthophosphate <=> Guanine + alpha-D-Ribose 1-phosphate (R02147, EC 2.4.2.1). Catalysed by purine-nucleoside phosphorylase: punA.
(3) Guanine => Xanthine. Guanine + H2O <=> Xanthine + Ammonia (R01676, EC 3.5.4.3). Catalysed by guanine deaminase: AGREI_1040.
(4) Xanthine => Urate. Reaction R02103 or R02107. No gene is listed for this step.

Further reactions:
  D-Ribose 5-phosphate => 5-Phospho-alpha-D-ribose 1-diphosphate. ATP + D-Ribose 5-phosphate <=> AMP + 5-Phospho-alpha-D-ribose 1-diphosphate (R01049, EC 2.7.6.1). Catalysed by ribose-phosphate pyrophosphokinase: prs (AGREI_2131).
  1-(5'-Phosphoribosyl)-5-amino-4-imidazolecarboxamide <=> 5-Amino-4-imidazolecarboxyamide. 1-(5'-Phosphoribosyl)-5-amino-4-imidazolecarboxamide + Diphosphate <=> 5-Amino-4-imidazolecarboxyamide + 5-Phospho-alpha-D-ribose 1-diphosphate (R04378, EC 2.4.2.7). Catalysed by adenine phosphoribosyltransferase: apt (AGREI_2145).
  Hypoxanthine => IMP. IMP + Diphosphate <=> Hypoxanthine + 5-Phospho-alpha-D-ribose 1-diphosphate (R01132, EC 2.4.2.8). Catalysed by hypoxanthine phosphoribosyltransferase: hprT (AGREI_2641).
  Adenine <=> Deoxyadenosine. Deoxyadenosine + Orthophosphate <=> Adenine + 2-Deoxy-D-ribose 1-phosphate (R02557, EC 2.4.2.1). Catalysed by purine-nucleoside phosphorylase: punA.
  dAMP <=> dADP. ATP + dAMP <=> ADP + dADP (R01547, EC 2.7.4.3). Catalysed by adenylate kinase: adk.
  dAMP <=> Deoxyadenosine. dAMP + H2O <=> Deoxyadenosine + Orthophosphate (R02088, EC 3.1.3.5). Catalysed by 5'-nucleotidase: AGREI_0304; 5'-nucleotidase: hdpA.
  Deoxyadenosine => Deoxyinosine. Deoxyadenosine + H2O <=> Deoxyinosine + Ammonia (R02556, EC 3.5.4.4). Catalysed by adenosine deaminase: add.
  Deoxyinosine <=> Hypoxanthine. Deoxyinosine + Orthophosphate <=> Hypoxanthine + 2-Deoxy-D-ribose 1-phosphate (R02748, EC 2.4.2.1). Catalysed by purine-nucleoside phosphorylase: punA.
  AMP <=> Adenine. AMP + Diphosphate <=> Adenine + 5-Phospho-alpha-D-ribose 1-diphosphate (R00190, EC 2.4.2.7). Catalysed by adenine phosphoribosyltransferase: apt.
  Adenosine <=> Adenine. Adenosine + Orthophosphate <=> Adenine + alpha-D-Ribose 1-phosphate (R01561, EC 2.4.2.1). Catalysed by purine-nucleoside phosphorylase: punA.
  Xanthine => Xanthosine 5'-phosphate. Xanthosine 5'-phosphate + Diphosphate <=> Xanthine + 5-Phospho-alpha-D-ribose 1-diphosphate (R02142, EC 2.4.2.8). Catalysed by hypoxanthine phosphoribosyltransferase: hprT.
  Xanthosine 5'-phosphate => Xanthosine. Xanthosine 5'-phosphate + H2O <=> Xanthosine + Orthophosphate (R02719, EC 3.1.3.5). Catalysed by 5'-nucleotidase: AGREI_0304; 5'-nucleotidase: hdpA.
  Xanthosine <=> Xanthine. Xanthosine + Orthophosphate <=> Xanthine + alpha-D-Ribose 1-phosphate (R02297, EC 2.4.2.1). Catalysed by purine-nucleoside phosphorylase: punA.
  (S)-Allantoin <=> (R)(-)-Allantoin (R03925, EC 5.1.99.3). Catalysed by allantoin racemase: AGREI_0036.
  Allantoate => (S)-Ureidoglycine. Allantoate + H2O <=> (S)-Ureidoglycine + Ammonia + CO2 (R02423, EC 3.5.3.9). Catalysed by allantoate deiminase: AGREI_1024.
  (S)-Ureidoglycine => Glycine + Oxalureate. (S)-Ureidoglycine + Glyoxylate <=> Glycine + Oxalureate (R10908, EC 2.6.1.112). Catalysed by (S)-ureidoglycine---glyoxylate transaminase: pucG (AGREI_1023).
  ADP => P1,P4-Bis(5'-adenosyl)tetraphosphate. ADP + ATP <=> Orthophosphate + P1,P4-Bis(5'-adenosyl)tetraphosphate (R00126, EC 2.7.7.53). Catalysed by ATP adenylyltransferase: AGREI_1613.
  3',5'-Cyclic AMP => AMP. 3',5'-Cyclic AMP + H2O <=> AMP (R00191, EC 3.1.4.53). Catalysed by 3',5'-cyclic-AMP phosphodiesterase: cpdA (AGREI_1121), cpdA (AGREI_1788).
  GMP => IMP. IMP + Ammonia + NADP+ <=> GMP + NADPH + H+ (R01134, EC 1.7.1.7). Catalysed by GMP reductase: AGREI_1908.
  Guanine => GMP. GMP + Diphosphate <=> Guanine + 5-Phospho-alpha-D-ribose 1-diphosphate (R01229, EC 2.4.2.8). Catalysed by hypoxanthine phosphoribosyltransferase: hprT.
  dGTP => dGMP. dGTP + H2O <=> dGMP + Diphosphate (R01855, EC 3.6.1.-). Catalysed by XTP/dITP diphosphohydrolase: rdgB (AGREI_1943).
  dGMP <=> Deoxyguanosine. dGMP + H2O <=> Deoxyguanosine + Orthophosphate (R01968, EC 3.1.3.5). Catalysed by 5'-nucleotidase: AGREI_0304; 5'-nucleotidase: hdpA.
  dGMP <=> dGDP. ATP + dGMP <=> ADP + dGDP (R02090, EC 2.7.4.8). Catalysed by guanylate kinase: gmk.
  N6-Succino-2-amino-2'-deoxyadenylate => dZMP. N6-Succino-2-amino-2'-deoxyadenylate <=> dZMP + Fumarate (R12851, EC 4.3.2.2). Catalysed by adenylosuccinate lyase: purB.
  dZMP => dZDP. dZMP + ATP <=> dZDP + ADP (R12852, EC 2.7.4.8). Catalysed by guanylate kinase: gmk.
  dZDP => dZTP. dZDP + ATP <=> dZTP + ADP (R12853, EC 2.7.4.6). Catalysed by nucleoside-diphosphate kinase: ndk.
  Deoxyguanosine <=> Guanine. Deoxyguanosine + Orthophosphate <=> Guanine + 2-Deoxy-D-ribose 1-phosphate (R01969, EC 2.4.2.1). Catalysed by purine-nucleoside phosphorylase: punA.
  dGTP => Deoxyguanosine. dGTP + H2O <=> Deoxyguanosine + Triphosphate (R01856, EC 3.1.5.1). Catalysed by dGTPase: dgt (AGREI_1753), AGREI_2101.
  GTP => Guanosine 3'-diphosphate 5'-triphosphate. ATP + GTP <=> AMP + Guanosine 3'-diphosphate 5'-triphosphate (R00429, EC 2.7.6.5). Catalysed by GTP diphosphokinase / guanosine-3',5'-bis(diphosphate) 3'-diphosphatase: rsh (AGREI_1603); GTP pyrophosphokinase: AGREI_0220.
  Guanosine 3'-diphosphate 5'-triphosphate <=> Guanosine 3',5'-bis(diphosphate). Guanosine 3'-diphosphate 5'-triphosphate + H2O <=> Guanosine 3',5'-bis(diphosphate) + Orthophosphate (R03409, EC 3.6.1.11, 3.6.1.40). Catalysed by exopolyphosphatase / guanosine-5'-triphosphate,3'-diphosphate pyrophosphatase: AGREI_1378.
  Guanosine 3',5'-bis(diphosphate) <=> GDP. Guanosine 3',5'-bis(diphosphate) + H2O <=> GDP + Diphosphate (R00336, EC 3.1.7.2). Catalysed by GTP diphosphokinase / guanosine-3',5'-bis(diphosphate) 3'-diphosphatase: rsh.
  IDP <=> ITP. ATP + IDP <=> ADP + ITP (R00722, EC 2.7.4.6). Catalysed by nucleoside-diphosphate kinase: ndk.
  ITP => IMP. ITP + H2O <=> IMP + Diphosphate (R00720, EC 3.6.1.66). Catalysed by XTP/dITP diphosphohydrolase: rdgB.
  alpha-D-Ribose 1-phosphate <=> D-Ribose 5-phosphate (R01057, EC 5.4.2.2). Catalysed by phosphoglucomutase: pgm (AGREI_0266).
  XTP => Xanthosine 5'-phosphate. XTP + H2O <=> Xanthosine 5'-phosphate + Diphosphate (R02720, EC 3.6.1.66). Catalysed by XTP/dITP diphosphohydrolase: rdgB.
  dIDP <=> dITP. ATP + dIDP <=> ADP + dITP (R03530, EC 2.7.4.6). Catalysed by nucleoside-diphosphate kinase: ndk.
  dITP => 2'-Deoxyinosine 5'-phosphate. dITP + H2O <=> 2'-Deoxyinosine 5'-phosphate + Diphosphate (R03531, EC 3.6.1.66). Catalysed by XTP/dITP diphosphohydrolase: rdgB.
  Adenylyl sulfate => P1,P4-Bis(5'-adenosyl)tetraphosphate. Adenylyl sulfate + ATP <=> Sulfate + P1,P4-Bis(5'-adenosyl)tetraphosphate (R01618, EC 2.7.7.53). Catalysed by ATP adenylyltransferase: AGREI_1613.

This pathway is Purine metabolism - Agreia sp. COWG.
KEGG pathway agx00230
Class: Metabolism > Nucleotide metabolism

Modules complete in this genome:
  De novo purine biosynthesis, PRPP + glutamine => IMP (M00048)
  Adenine ribonucleotide biosynthesis, IMP => ADP,ATP (M00049)
  Guanine ribonucleotide biosynthesis, IMP => GDP,GTP (M00050)
  Deoxyribonucleotide biosynthesis, ADP/GDP/CDP/UDP => dATP/dGTP/dCTP/dUTP (M00053)
  PRPP biosynthesis, ribose-5P => PRPP (M00005)
